Organism: Mycolicibacterium austroafricanum. Proteins placed by automatic annotation (unreviewed entries).

Sub-pathway: AMP from IMP
Step 1 of 2: adenylosuccinate synthase (EC 6.3.4.4). Genes: purA (AELLOGFF_00599, A0A5S9PU92)
  IMP + L-aspartate + GTP = N(6)-(1,2-dicarboxyethyl)-AMP + GDP + phosphate + 2 H(+) [RHEA:15753]
Step 2 of 2: adenylosuccinate lyase (EC 4.3.2.2). Genes: purB (AELLOGFF_00146, A0A5S9MTW4)
  (2S)-2-[5-amino-1-(5-phospho-beta-D-ribosyl)imidazole-4-carboxamido]succinate = 5-amino-1-(5-phospho-beta-D-ribosyl)imidazole-4-carboxamide + fumarate [RHEA:23920]
  N(6)-(1,2-dicarboxyethyl)-AMP = fumarate + AMP [RHEA:16853]

Pathway: AMP biosynthesis via de novo pathway (purine metabolism) in Mycolicibacterium austroafricanum.
